FAD biosynthesis in Qipengyuania nanhaisediminis

Class: Cofactor biosynthesis. Proteins placed by automatic annotation (unreviewed entries).

Sub-pathway: FAD from FMN
Step 1 of 1: FAD synthase (EC 2.7.7.2); riboflavin kinase (EC 2.7.1.26). Genes: SAMN04488060_0627 (A0A1I5KZN0)
  FMN + ATP + H(+) = FAD + diphosphate [RHEA:17237]
  riboflavin + ATP = FMN + ADP + H(+) [RHEA:14357]
